Ubiquinone and other terpenoid-quinone biosynthesis - Candidatus Kinetoplastidibacterium stringomonadis
KEGG pathway kon00130
Organism: Candidatus Kinetoplastidibacterium stringomonadis (Prokaryotes > Bacteria > Betaproteobacteria > Kinetoplastidibacterium)
Genes are placed on KEGG's reference pathway by orthology. The organism may not use every step.
Class: Metabolism > Metabolism of cofactors and vitamins

Ubiquinone (UQ), also called coenzyme Q, and plastoquinone (PQ) are electron carriers in oxidative phosphorylation and photosynthesis, respectively. The quinoid nucleus of ubiquinone is derived from the shikimate pathway; 4-hydroxybenzoate is directly formed from chorismate in bacteria, while it can be formed from either chorismate or tyrosine in yeast. The following biosynthesis of terpenoid moiety involves reactions of prenylation, decarboxylation, and three hydroxylations alternating with three methylations. The order of these reactions are somewhat different between bacteria and yeast. Phylloquinone (vitamin K1), menaquinone (vitamin K2), and tocopherol (vitamin E) are fat-soluble vitamins. Phylloquinone is a compound present in all photosynthetic plants serving as a cofactor for photosystem I-mediated electron transport. Menaquinone is an obligatory component of the electron-transfer pathway in bacteria.

## Ubiquinone biosynthesis, prokaryotes, chorismate (+ polyprenyl-PP) => ubiquinol (module M00117, partly present)
1. Chorismate <=> 4-Hydroxybenzoate. Reaction R01302. No gene is listed for this step.
2. 4-Hydroxybenzoate + all-trans-Polyprenyl diphosphate => 4-Hydroxy-3-polyprenylbenzoate. all-trans-Polyprenyl diphosphate + 4-Hydroxybenzoate <=> 4-Hydroxy-3-polyprenylbenzoate + Diphosphate (R05000, EC 2.5.1.39). Catalysed by 4-hydroxybenzoate polyprenyltransferase: CONE_0132.
3. 4-Hydroxy-3-polyprenylbenzoate => 2-Polyprenylphenol. 2-Polyprenylphenol + CO2 <=> 4-Hydroxy-3-polyprenylbenzoate (R04985, EC 4.1.1.98). Catalysed by 4-hydroxy-3-polyprenylbenzoate decarboxylase: CONE_0341; flavin prenyltransferase: CONE_0287.
4. 2-Polyprenylphenol => 2-Polyprenyl-6-hydroxyphenol. 2-Polyprenylphenol + NADPH + H+ + Oxygen <=> 2-Polyprenyl-6-hydroxyphenol + NADP+ + H2O (R08768, EC 1.14.13.240). Catalysed by 2-polyprenylphenol 6-hydroxylase: CONE_0255.
5. 2-Polyprenyl-6-hydroxyphenol => 2-Polyprenyl-6-methoxyphenol. 2-Polyprenyl-6-hydroxyphenol + S-Adenosyl-L-methionine <=> 2-Polyprenyl-6-methoxyphenol + S-Adenosyl-L-homocysteine (R08769, EC 2.1.1.222). Catalysed by 2-polyprenyl-6-hydroxyphenyl methylase / 3-demethylubiquinone-9 3-methyltransferase: CONE_0676.
6. 2-Polyprenyl-6-methoxyphenol => 2-Methoxy-6-all-trans-polyprenyl-1,4-benzoquinol. 2-Polyprenyl-6-methoxyphenol + Oxygen <=> 2-Methoxy-6-all-trans-polyprenyl-1,4-benzoquinol + H2O (R12658, EC 1.14.13.-). Catalysed by 2-octaprenyl-6-methoxyphenol hydroxylase: CONE_0799.
7. 2-Methoxy-6-all-trans-polyprenyl-1,4-benzoquinol => 5-Methoxy-2-methyl-3-(all-trans-polyprenyl)benzene-1,4-diol. S-Adenosyl-L-methionine + 2-Methoxy-6-all-trans-polyprenyl-1,4-benzoquinol <=> S-Adenosyl-L-homocysteine + 5-Methoxy-2-methyl-3-(all-trans-polyprenyl)benzene-1,4-diol (R09737, EC 2.1.1.201). Catalysed by demethylmenaquinone methyltransferase / 2-methoxy-6-polyprenyl-1,4-benzoquinol methylase: CONE_0271.
8. 5-Methoxy-2-methyl-3-(all-trans-polyprenyl)benzene-1,4-diol => 3-Demethylubiquinol. 5-Methoxy-2-methyl-3-(all-trans-polyprenyl)benzene-1,4-diol + Reduced acceptor + Oxygen <=> 3-Demethylubiquinol + Acceptor + H2O (R12067, EC 1.14.99.60). Catalysed by 3-demethoxyubiquinol 3-hydroxylase: CONE_0306.
9. 3-Demethylubiquinol => Ubiquinol. S-Adenosyl-L-methionine + 3-Demethylubiquinol <=> S-Adenosyl-L-homocysteine + Ubiquinol (R12657, EC 2.1.1.64). Catalysed by 2-polyprenyl-6-hydroxyphenyl methylase / 3-demethylubiquinone-9 3-methyltransferase: CONE_0676.

## Further reactions
  Demethylmenaquinol => Menaquinol. Demethylmenaquinol + S-Adenosyl-L-methionine <=> Menaquinol + S-Adenosyl-L-homocysteine (R09736, EC 2.1.1.163). Catalysed by demethylmenaquinone methyltransferase / 2-methoxy-6-polyprenyl-1,4-benzoquinol methylase: CONE_0271.
  Links 2-Polyprenyl-3-methyl-6-methoxy-1,4-benzoquinone and 2-Polyprenyl-3-methyl-5-hydroxy-6-methoxy-1,4-benzoquinone. 2-Polyprenyl-3-methyl-6-methoxy-1,4-benzoquinone + Reduced acceptor + Oxygen <=> 2-Polyprenyl-3-methyl-5-hydroxy-6-methoxy-1,4-benzoquinone + Acceptor + H2O (R08775, EC 1.14.13.-). Catalysed by 3-demethoxyubiquinol 3-hydroxylase: CONE_0306.
  2-Polyprenyl-6-methoxyphenol + Oxygen <=> 2-Polyprenyl-6-methoxy-1,4-benzoquinone + H2O (R08773, EC 1.14.13.-). Catalysed by 2-octaprenyl-6-methoxyphenol hydroxylase: CONE_0799.
  2-Polyprenyl-6-methoxy-1,4-benzoquinone + S-Adenosyl-L-methionine <=> 2-Polyprenyl-3-methyl-6-methoxy-1,4-benzoquinone + S-Adenosyl-L-homocysteine (R08774). Catalysed by demethylmenaquinone methyltransferase / 2-methoxy-6-polyprenyl-1,4-benzoquinol methylase: CONE_0271.
